Cysteine and methionine metabolism - Pseudomonas benzopyrenica
KEGG pathway pben00270
Organism: Pseudomonas benzopyrenica (Prokaryotes > Bacteria > other Gammaproteobacteria > Pseudomonas)
Projected from a reference pathway through KEGG orthologs, so not all of it need apply to this organism.
Only part of this genome's gene assignments is listed here.
Class: Metabolism > Amino acid metabolism

Methionine salvage pathway (module M00034, complete in this genome)
Step 1: L-Methionine => S-Adenosyl-L-methionine. Orthophosphate + Diphosphate + S-Adenosyl-L-methionine <=> ATP + L-Methionine + H2O (R00177, EC 2.5.1.6). Catalysed by S-adenosylmethionine synthetase: metK (V6W80_22120).
Step 2: S-Adenosyl-L-methionine => S-Adenosylmethioninamine. S-Adenosyl-L-methionine + H+ <=> S-Adenosylmethioninamine + CO2 (R00178, EC 4.1.1.50). Catalysed by S-adenosylmethionine decarboxylase: speD (V6W80_01945).
Step 3: S-Adenosylmethioninamine => 5'-Methylthioadenosine. S-Adenosylmethioninamine + Putrescine <=> 5'-Methylthioadenosine + Spermidine (R01920, EC 2.5.1.16). Catalysed by spermidine synthase: speE (V6W80_14575).
Step 4: 5'-Methylthioadenosine => 5-Methylthio-D-ribose. Reaction R01401.
Step 5: 5-Methylthio-D-ribose => S-Methyl-5-thio-D-ribose 1-phosphate. Reaction R04143.
* Alternative to steps 4-5: 5'-Methylthioadenosine => S-Methyl-5-thio-D-ribose 1-phosphate. 5'-Methylthioadenosine + Orthophosphate <=> Adenine + S-Methyl-5-thio-D-ribose 1-phosphate (R01402, EC 2.4.2.28). Catalysed by purine-nucleoside/S-methyl-5'-thioadenosine phosphorylase / adenosine deaminase: pgeF (V6W80_19495).
Step 6: S-Methyl-5-thio-D-ribose 1-phosphate <=> S-Methyl-5-thio-D-ribulose 1-phosphate (R04420, EC 5.3.1.23). Catalysed by methylthioribose-1-phosphate isomerase: mtnA (V6W80_16335).
Step 7: S-Methyl-5-thio-D-ribulose 1-phosphate => 2,3-Diketo-5-methylthiopentyl-1-phosphate. Reaction R07392.
Step 8: 2,3-Diketo-5-methylthiopentyl-1-phosphate => 2-Hydroxy-3-keto-5-methylthiopentenyl-1-phosphate. Reaction R07393.
Step 9: 2-Hydroxy-3-keto-5-methylthiopentenyl-1-phosphate => 1,2-Dihydroxy-5-(methylthio)pent-1-en-3-one. Reaction R07394.
* Alternative to steps 8-9: 2,3-Diketo-5-methylthiopentyl-1-phosphate => 1,2-Dihydroxy-5-(methylthio)pent-1-en-3-one. 2,3-Diketo-5-methylthiopentyl-1-phosphate + H2O <=> 1,2-Dihydroxy-5-(methylthio)pent-1-en-3-one + Orthophosphate (R07395, EC 3.1.3.77). Catalysed by enolase-phosphatase E1: mtnC (V6W80_14585).
Step 10: 1,2-Dihydroxy-5-(methylthio)pent-1-en-3-one => 4-Methylthio-2-oxobutanoic acid. Reaction R07364.
Step 11: 4-Methylthio-2-oxobutanoic acid => L-Methionine. 4-Methylthio-2-oxobutanoic acid + L-Glutamate <=> L-Methionine + 2-Oxoglutarate (R07396, EC 2.6.1.57). Catalysed by aromatic-amino-acid transaminase: V6W80_13580.

Cysteine biosynthesis, serine => cysteine (module M00021, complete in this genome)
Step 1: L-Serine <=> O-Acetyl-L-serine. L-Serine + Acetyl-CoA <=> O-Acetyl-L-serine + CoA (R00586, EC 2.3.1.30). Catalysed by serine O-acetyltransferase: epsC (V6W80_10195), cysE (V6W80_14230).
Step 2: O-Acetyl-L-serine + Hydrogen sulfide => L-Cysteine. O-Acetyl-L-serine + Hydrogen sulfide <=> L-Cysteine + Acetate (R00897, EC 2.5.1.47). Catalysed by cysteine synthase: cysK (V6W80_09110).

Further reactions
* 4-Phospho-L-aspartate => L-Aspartate 4-semialdehyde. L-Aspartate 4-semialdehyde + Orthophosphate + NADP+ <=> 4-Phospho-L-aspartate + NADPH + H+ (R02291, EC 1.2.1.11). Catalysed by aspartate-semialdehyde dehydrogenase: asd (V6W80_13050).
* L-Homocysteine => L-Methionine. 5-Methyltetrahydrofolate + L-Homocysteine <=> Tetrahydrofolate + L-Methionine (R00946, EC 2.1.1.13). Catalysed by 5-methyltetrahydrofolate--homocysteine methyltransferase: metH (V6W80_11375).
* S-Adenosyl-L-homocysteine => L-Homocysteine. S-Adenosyl-L-homocysteine + H2O <=> Adenosine + L-Homocysteine (R00192, EC 3.13.2.1). Catalysed by adenosylhomocysteinase: ahcY (V6W80_02880).
* (S)-2-Aminobutanoate => gamma-L-Glutamyl-L-2-aminobutyrate. ATP + L-Glutamate + (S)-2-Aminobutanoate <=> ADP + Orthophosphate + gamma-L-Glutamyl-L-2-aminobutyrate (R10993, EC 6.3.2.2). Catalysed by glutamate---cysteine ligase: gshA (V6W80_21920).
* O-Succinyl-L-homoserine => L-Homocysteine. O-Succinyl-L-homoserine + Hydrogen sulfide <=> L-Homocysteine + Succinate (R01288, EC 2.5.1.-). Catalysed by O-succinylhomoserine sulfhydrylase: V6W80_13000.
* Mercaptopyruvate => Pyruvate. Mercaptopyruvate + Thioredoxin <=> Hydrogen sulfide + Pyruvate + Thioredoxin disulfide (R03105, EC 2.8.1.2). Catalysed by thiosulfate/3-mercaptopyruvate sulfurtransferase: V6W80_21380.
* L-Cysteine <=> D-Cysteine (R00903, EC 5.1.1.10). Catalysed by amino-acid racemase: V6W80_05700.
* O-Phospho-L-serine <=> 3-Phosphonooxypyruvate. O-Phospho-L-serine + 2-Oxoglutarate <=> 3-Phosphonooxypyruvate + L-Glutamate (R04173, EC 2.6.1.52). Catalysed by phosphoserine aminotransferase: serC (V6W80_16325).
* O-Phospho-L-serine => L-Cysteine. O-Phospho-L-serine + Hydrogen sulfide <=> L-Cysteine + Orthophosphate (R07274, EC 2.5.1.47). Catalysed by cysteine synthase: cysK.
* 1-Aminocyclopropane-1-carboxylate => 2-Oxobutanoate. 1-Aminocyclopropane-1-carboxylate + H2O <=> 2-Oxobutanoate + Ammonia (R00997, EC 3.5.99.7). Catalysed by 1-aminocyclopropane-1-carboxylate deaminase: V6W80_10815.
* O-Acetyl-L-serine => S-Sulfo-L-cysteine. O-Acetyl-L-serine + Thiosulfate <=> S-Sulfo-L-cysteine + Acetate (R03132, EC 2.5.1.144). Catalysed by S-sulfo-L-cysteine synthase (O-acetyl-L-serine-dependent): cysM (V6W80_14375).

Modules complete in this genome
* Cysteine biosynthesis, serine => cysteine (M00021)
* Methionine salvage pathway (M00034)
